Organism: Danio rerio

Receptors in cell-cell communication lists:
1. si:ch211-214k5.3: listed by ConnectomeDB2025; inferred from the human pair; PMID 19329438

Ligand: mhc1uma